L-phenylalanine degradation in Sphingobium lactosutens DS20

Class: Amino-acid degradation. Proteins placed by automatic annotation (unreviewed entries).

Sub-pathway: acetoacetate and fumarate from L-phenylalanine
Step 1 of 6: phenylalanine 4-monooxygenase (EC 1.14.16.1). Genes: RLDS_14220 (T0HPH4)
  (6R)-L-erythro-5,6,7,8-tetrahydrobiopterin + L-phenylalanine + O2 = (4aS,6R)-4a-hydroxy-L-erythro-5,6,7,8-tetrahydrobiopterin + L-tyrosine [RHEA:20273]
Step 4 of 6: homogentisate 1,2-dioxygenase (EC 1.13.11.5). Genes: hmgA (RLDS_19185, T0HIR2)
  homogentisate + O2 = 4-maleylacetoacetate + H(+) [RHEA:15449]

Not placed at a step:
Other members. Genes: RLDS_19180 (T0H9C2)
